A KEGG organism pathway
Organism: Leuconostoc lactis (Prokaryotes > Bacteria > Bacilli > Leuconostoc)
Derived from the reference map by orthology, which does not show that the pathway is active here.

Reactions
  D-Glucose 1-phosphate => dTDP-glucose. dTTP + D-Glucose 1-phosphate <=> Diphosphate + dTDP-glucose (R02328, EC 2.7.7.24). Catalysed by glucose-1-phosphate thymidylyltransferase: BCR17_07865.
  dTDP-glucose => dTDP-4-oxo-6-deoxy-D-glucose. dTDP-glucose <=> dTDP-4-oxo-6-deoxy-D-glucose + H2O (R06513, EC 4.2.1.46). Catalysed by dTDP-glucose 4,6-dehydratase: BCR17_07870.

This pathway is Acarbose and validamycin biosynthesis - Leuconostoc lactis.
KEGG pathway llf00525
Class: Metabolism > Biosynthesis of other secondary metabolites
